# Butanoate metabolism - Candidatus Melainabacteria bacterium MEL.A1
KEGG pathway mbf00650
Organism: Candidatus Melainabacteria bacterium MEL.A1 (Prokaryotes > Bacteria > Melainabacteria > unclassified Melainabacteria)
Projected from a reference pathway through KEGG orthologs, so not all of it need apply to this organism.
Class: Metabolism > Carbohydrate metabolism

Reactions:
Pyruvate => Acetyl-CoA. Acetyl-CoA + Formate <=> CoA + Pyruvate (R00212, EC 2.3.1.54). Catalysed by formate C-acetyltransferase: BHV42_08610.
Pyruvate => (S)-2-Acetolactate. (S)-2-Acetolactate + CO2 <=> 2 Pyruvate (R00226, EC 2.2.1.6). Catalysed by acetolactate synthase I/II/III large subunit: BHV42_02630.
Pyruvate => Acetyl-CoA. 2 Reduced ferredoxin + Acetyl-CoA + CO2 + 2 H+ <=> 2 Oxidized ferredoxin + Pyruvate + CoA (R01196, EC 1.2.7.1, 1.2.7.11). Catalysed by 2-oxoglutarate/2-oxoacid ferredoxin oxidoreductase subunit alpha: BHV42_06965; 2-oxoglutarate/2-oxoacid ferredoxin oxidoreductase subunit beta: BHV42_06960; pyruvate-ferredoxin/flavodoxin oxidoreductase: BHV42_01255.
Butanal => Butanoyl-CoA. Butanal + CoA + NAD+ <=> Butanoyl-CoA + NADH + H+ (R01172, EC 1.2.1.10). Catalysed by acetaldehyde dehydrogenase / alcohol dehydrogenase: BHV42_03805.
4-Hydroxybutanoic acid <=> Succinate semialdehyde. 4-Hydroxybutanoic acid + NAD+ <=> Succinate semialdehyde + NADH + H+ (R01644, EC 1.1.1.61). Catalysed by 4-hydroxybutyrate dehydrogenase: BHV42_01460.
Glutaconyl-1-CoA => Crotonoyl-CoA. Glutaconyl-1-CoA <=> Crotonoyl-CoA + CO2 (R03028, EC 1.3.8.6, 7.2.4.5). Catalysed by carboxybiotin decarboxylase: BHV42_00925.
Succinyl-CoA => Succinate semialdehyde. Succinyl-CoA + NADPH + H+ <=> Succinate semialdehyde + NADP+ + CoA (R09280, EC 1.2.1.76). Catalysed by succinate-semialdehyde dehydrogenase: BHV42_01465.
Succinyl-CoA <=> Succinate. Succinyl-CoA + Acetate <=> Acetyl-CoA + Succinate (R10343, EC 2.8.3.18). Catalysed by succinyl-CoA:acetate CoA-transferase: BHV42_01470.
